Fatty acid biosynthesis in Candidatus Profftella armatura
Subsystem of KBase model GCF_000441555.1, a genome-scale metabolic model of Candidatus Profftella armatura. It holds 14 reactions and 8 genes.
The model file names no subsystems; reactions are grouped by the subsystem or pathway that their identifiers have in BiGG, VMH, KEGG or MetaCyc, so a group may be only a fragment of its pathway.

- ATP + H2CO3 + Holo-[carboxylase] <=> ADP + Phosphate + H+ + Carboxybiotin-carboxyl-carrier protein in the cytosol. biotin-carboxyl-carrier-protein:carbon-dioxide ligase (ADP-forming) (EC 6.3.4.14), encoded by accC and accB.
- CoA + H+ + hexadecanoyl-acp <=> Palmitoyl-CoA + ACP in the cytosol. [Acyl-carrier-protein] acetyltransferase, encoded by SSDC_RS00675 and SSDC_RS01015 and SSDC_RS01020 and fabD and SSDC_RS00695.
- H+ + Malonyl-CoA + ACP <=> CoA + Malonyl-acyl-carrierprotein- in the cytosol. Malonyl-CoA:[acyl-carrier-protein] S-malonyltransferase (EC 2.3.1.39, 2.3.1.85, 2.3.1.86), encoded by SSDC_RS01015 and SSDC_RS01020 and SSDC_RS00675 and fabD and SSDC_RS00695.
- Butyryl-ACP + Malonyl-acyl-carrierprotein- => CO2 + 3-Oxohexanoyl-[acp] + ACP in the cytosol. butyryl-[acyl-carrier protein]:malonyl-[acyl-carrier-protein] C-acyltransferase (decarboxylating) (EC 2.3.1.179, 2.3.1.180, 2.3.1.41), encoded by SSDC_RS00665.
- Acetyl-CoA + ACP <=> CoA + Acetyl-ACP in the cytosol. acetyl-CoA:[acyl-carrier-protein] S-acetyltransferase (EC 2.3.1.179, 2.3.1.180, 2.3.1.38), encoded by SSDC_RS00665.
- Malonyl-acyl-carrierprotein- + Acetyl-ACP => CO2 + Acetoacetyl-ACP + ACP in the cytosol. Acyl-[acyl-carrier-protein]:malonyl-[acyl-carrier-protein] C-acyltransferase (decarboxylating) (EC 2.3.1.179, 2.3.1.180, 2.3.1.41), encoded by SSDC_RS00665.
- H2O + 2 NADP + CO2 + Myristoyl-ACP + ACP => 2 NADPH + 2 H+ + Dodecanoyl-ACP + Malonyl-acyl-carrierprotein- in the cytosol. fatty-acyl-ACP synthase (n-C14:0ACP), mitochondrial, no gene assigned.
- Dodecanoyl-ACP + Malonyl-acyl-carrierprotein- => CO2 + 3-oxotetradecanoyl-acp + ACP in the cytosol. dodecanoyl-[acyl-carrier-protein]:malonyl-[acyl-carrier-protein] C-acyltransferase (decarboxylating) (EC 2.3.1.179, 2.3.1.180, 2.3.1.41), encoded by SSDC_RS00665.
- NADPH + 3-oxotetradecanoyl-acp => NADP + HMA in the cytosol. (3R)-3-Hydroxytetradecanoyl-[acyl-carrier-protein]:NADP+ oxidoreductase (EC 1.1.1.100, 2.3.1.85, 2.3.1.86), no gene assigned.
- H+ + Hexanoyl-ACP + Malonyl-acyl-carrierprotein- => CO2 + 3-oxooctanoyl-acp + ACP in the cytosol. hexanoyl-[acyl-carrier protein]:malonyl-[acyl-carrier-protein] C-acyltransferase (decarboxylating) (EC 2.3.1.179, 2.3.1.180, 2.3.1.41), encoded by SSDC_RS00665.
- Decanoyl-ACP + Malonyl-acyl-carrierprotein- => CO2 + 3-oxododecanoyl-acp + ACP in the cytosol. Decanoyl-[acyl-carrier protein]:malonyl-[acyl-carrier-protein] C-acyltransferase (decarboxylating) (EC 2.3.1.179, 2.3.1.180, 2.3.1.41), encoded by SSDC_RS00665.
- Myristoyl-ACP + Malonyl-acyl-carrierprotein- => CO2 + 3-oxohexadecanoyl-acp + ACP in the cytosol. Tetradecanoyl-[acyl-carrier protein]:malonyl-[acyl-carrier-protein] C-acyltransferase (decarboxylating) (EC 2.3.1.179, 2.3.1.180, 2.3.1.41), encoded by SSDC_RS00665.
- Octanoyl-ACP + Malonyl-acyl-carrierprotein- => CO2 + 3-oxodecanoyl-acp + ACP in the cytosol. Octanoyl-[acyl-carrier protein]:malonyl-[acyl-carrier-protein] C-acyltransferase (decarboxylating) (EC 2.3.1.179, 2.3.1.180, 2.3.1.41), encoded by SSDC_RS00665.
- 2 H2O + NADP + Tetradecenoyl-CoA => NADPH + O2 + 2 H+ + Myristoyl-CoA in the cytosol. Myristicoyl-CoA desaturase (n-C14:0CoA -> n-C14:1CoA), no gene assigned.

Genes: SSDC_RS00665, accC, accB, SSDC_RS00675, SSDC_RS01015, SSDC_RS01020, fabD, SSDC_RS00695